A KEGG organism pathway
Organism: Emergencia sp. JLR.KK010 (Prokaryotes > Bacteria > Clostridia > Emergencia)
Derived from the reference map by orthology, which does not show that the pathway is active here.
Only part of this genome's gene assignments is listed here.

## Interactions and regulation (reference wiring, genes placed by orthology)
* thiI binds thiF.
* thiS activates thiF.

## Genes
* mnmA (V1225_10100): tRNA-uridine 2-sulfurtransferase [K00566; EC 2.8.1.13]
* thiF (V1225_02120): sulfur carrier protein ThiS adenylyltransferase [K03148; EC 2.7.7.73]
* thiI (V1225_07510): tRNA uracil 4-sulfurtransferase [K03151; EC 2.8.1.4]
* thiS (V1225_02125): sulfur carrier protein [K03154]
* moaC (V1225_12190): cyclic pyranopterin monophosphate synthase [K03637; EC 4.6.1.17]
* moaA (V1225_12200): GTP 3',8-cyclase [K03639; EC 4.1.99.22]

Name of this pathway: Sulfur relay system - Emergencia sp. JLR.KK010
KEGG pathway emj04122
Class: Genetic Information Processing > Folding, sorting and degradation

Ubiquitin and ubiquitin-like proteins (Ubls) are signalling messengers that control many cellular functions, such as cell proliferation, apoptosis, and DNA repair. It is suggested that Ub-protein modification evolved from prokaryotic sulfurtransfer systems. Molybdenum cofactor (Moco) and thiamin are sulfur-containing cofactors whose biosynthesis includes a key sulfur transfer step that uses unique sulfur carrier proteins, MoaD and ThiS. Ubiquitin, MoaD, and ThiS are all structurally related proteins whose C-termini are activated through adenylation by homologous E1-like enzymes. s2T biosynthesis may share similar chemistry with Moco and thiamin synthesis. In Saccharomyces cerevisiae, Urm1 and Uba4 function as part of a ubl protein conjugation system, though they have sequence homology to bacterial sulfur-transfer enzymes and the ability to function in sulfur transfer.
